# Galactose metabolism - Infirmifilum uzonense
KEGG pathway thf00052
Organism: Infirmifilum uzonense (Prokaryotes > Archaea > Thermoproteota > Infirmifilum)
Projected from a reference pathway through KEGG orthologs, so not all of it need apply to this organism.
Class: Metabolism > Carbohydrate metabolism

## Galactose degradation, Leloir pathway, galactose => alpha-D-glucose-1P (module M00632, partly present)
1) D-Galactose => alpha-D-Galactose. Reaction R10619. No gene is listed for this step.
2) alpha-D-Galactose => alpha-D-Galactose 1-phosphate. ATP + alpha-D-Galactose <=> ADP + alpha-D-Galactose 1-phosphate (R01092, EC 2.7.1.6). Catalysed by galactokinase: MA03_04185.
3) alpha-D-Galactose 1-phosphate + UDP-glucose <=> UDP-alpha-D-galactose + D-Glucose 1-phosphate. Reaction R00955. No gene is listed for this step.
4) UDP-alpha-D-galactose <=> UDP-glucose. UDP-glucose <=> UDP-alpha-D-galactose (R00291, EC 5.1.3.2). Catalysed by UDP-glucose 4-epimerase: MA03_03895, MA03_04450.

## Further reactions
  Lactose => alpha-D-Glucose + D-Galactose. Lactose + H2O <=> alpha-D-Glucose + D-Galactose (R01678, EC 3.2.1.23). Catalysed by beta-galactosidase: MA03_04200.
  alpha-D-Glucose <=> alpha-D-Glucose 6-phosphate. ATP + alpha-D-Glucose <=> ADP + alpha-D-Glucose 6-phosphate (R01786, EC 2.7.1.2). Catalysed by glucokinase: MA03_05055.
  Galactan => D-Galactose. Galactan + H2O <=> D-Galactose + Galactan (R01105, EC 3.2.1.23). Catalysed by beta-galactosidase: MA03_04200.
  D-Glucose 1-phosphate <=> UDP-glucose. UTP + D-Glucose 1-phosphate <=> Diphosphate + UDP-glucose (R00289, EC 2.7.7.9). Catalysed by UTP--glucose-1-phosphate uridylyltransferase: MA03_01480.
  D-Glucose 1-phosphate <=> alpha-D-Glucose 6-phosphate (R00959, EC 5.4.2.2). Catalysed by phosphomannomutase / phosphoglucomutase: MA03_05525.
